Ubiquinone biosynthesis in Malurus elegans

Class: Cofactor biosynthesis. Proteins placed by automatic annotation (unreviewed entries).

Member: 4-hydroxybenzoate polyprenyltransferase (EC 2.5.1.39). Genes: Ubiad1 (MALELE_R00181, A0A7K6H870)
  all-trans-decaprenyl diphosphate + 4-hydroxybenzoate = 4-hydroxy-3-(all-trans-decaprenyl)benzoate + diphosphate [RHEA:44564]
  menadiol + (2E,6E,10E)-geranylgeranyl diphosphate = menaquinol-4 + diphosphate [RHEA:74083]
Other members. Genes: Coq8a (MALELE_R10693, A0A7K6GIS7), Coq9 (MALELE_R12284, A0A7K6GQ92)
